EMBL GEMs Simonsiella muelleri ATCC 29453: Tyrosine, Tryptophan, and Phenylalanine Metabolism
Organism: Simonsiella muelleri ATCC 29453
19 reactions and 19 genes.
The model file names no subsystems; reactions are grouped by the subsystem or pathway that their identifiers have in BiGG, VMH, KEGG or MetaCyc, so a group may be only a fragment of its pathway.

1. 3-deoxy-D-arabino-heptulosonate 7-phosphate synthetase, EC 2.5.1.54
   D-Erythrose 4-phosphate + H2O + Phosphoenolpyruvate -> 2-Dehydro-3-deoxy-D-arabino-heptonate 7-phosphate + Phosphate  (cytosol)
   Genes: WP_002642825.1

2. 3-dehydroquinate synthase, EC 4.2.3.4
   2-Dehydro-3-deoxy-D-arabino-heptonate 7-phosphate -> 3-Dehydroquinate + Phosphate  (cytosol)
   Genes: WP_002642049.1

3. 3-dehydroquinate dehydratase, irreversible, EC 4.2.1.10
   3-Dehydroquinate -> 3-Dehydroshikimate + H2O  (cytosol)
   Genes: WP_002642598.1

4. Shikimate dehydrogenase, EC 1.1.1.282
   3-Dehydroshikimate + H+ + NADPH <-> NADP+ + Shikimate  (cytosol)
   Genes: WP_002641223.1

5. Shikimate kinase, EC 2.7.1.71
   ATP + Shikimate -> ADP + H+ + Shikimate 5-phosphate  (cytosol)
   Genes: WP_040628982.1

6. 3-phosphoshikimate 1-carboxyvinyltransferase, EC 2.5.1.19
   Phosphoenolpyruvate + Shikimate 5-phosphate <-> 5-O-(1-Carboxyvinyl)-3-phosphoshikimate + Phosphate  (cytosol)
   Genes: WP_002641047.1 or WP_002641491.1

7. Chorismate synthase, EC 4.2.3.5
   5-O-(1-Carboxyvinyl)-3-phosphoshikimate -> Chorismate + Phosphate  (cytosol)
   Genes: WP_002642231.1

8. Anthranilate synthase, EC 4.1.3.27
   Chorismate + L-Glutamine -> Anthranilate + L-Glutamate + H+ + Pyruvate  (cytosol)
   Genes: WP_002641742.1 and WP_002643014.1

9. Anthranilate phosphoribosyltransferase, EC 2.4.2.18
   Anthranilate + 5-Phospho-alpha-D-ribose 1-diphosphate -> Diphosphate + N-(5-Phospho-D-ribosyl)anthranilate  (cytosol)
   Genes: WP_002641462.1

10. Phosphoribosylanthranilate isomerase (irreversible), EC 5.3.1.24
   N-(5-Phospho-D-ribosyl)anthranilate -> 1-(2-Carboxyphenylamino)-1-deoxy-D-ribulose 5-phosphate  (cytosol)
   Genes: WP_002641011.1

11. Indole-3-glycerol-phosphate synthase, EC 4.1.1.48
   1-(2-Carboxyphenylamino)-1-deoxy-D-ribulose 5-phosphate + H+ -> C'-(3-Indolyl)-glycerol 3-phosphate + CO2 + H2O  (cytosol)
   Genes: WP_002642232.1

12. Tryptophan synthase (indoleglycerol phosphate), EC 4.2.1.20
   C'-(3-Indolyl)-glycerol 3-phosphate + L-Serine -> Glyceraldehyde 3-phosphate + H2O + L-Tryptophan  (cytosol)
   Genes: WP_002641184.1 and WP_002642230.1

13. Tryptophan synthase (indoleglycerol phosphate), EC 4.2.1.20
   C'-(3-Indolyl)-glycerol 3-phosphate -> Glyceraldehyde 3-phosphate + Indole  (cytosol)
   Genes: WP_002641184.1

14. Tryptophan synthase (indole), EC 4.2.1.20
   Indole + L-Serine -> H2O + L-Tryptophan  (cytosol)
   Genes: WP_002642230.1

15. Phenylalanine transaminase, EC 2.6.1.9
   2-Oxoglutarate + L-Phenylalanine <-> L-Glutamate + Phenylpyruvate  (cytosol)
   Genes: WP_002641389.1 or WP_002641578.1 or WP_002641873.1

16. Tyrosine transaminase, EC 2.6.1.1, 2.6.1.5, 2.6.1.57
   2-Oxoglutarate + L-Tyrosine <-> 3-(4-Hydroxyphenyl)pyruvate + L-Glutamate  (cytosol)
   Genes: WP_002641389.1 or WP_002641873.1

17. Chorismate mutase, EC 5.4.99.5
   Chorismate -> Prephenate  (cytosol)
   Genes: WP_002641316.1

18. Prephenate dehydrogenase, EC 1.3.1.12
   NAD+ + Prephenate -> 3-(4-Hydroxyphenyl)pyruvate + CO2 + NADH  (cytosol)
   Genes: WP_002641047.1

19. Prephenate dehydratase, EC 4.2.1.91
   H+ + Prephenate -> CO2 + H2O + Phenylpyruvate  (cytosol)
   Genes: WP_002641316.1